Cell cycle organisation > DNA replication > elongation > DNA polymerase delta complex
Sequoiadendron giganteum, MapMan bin assignment (PLAZA 5.0)

Identifier: 13.2.3.2
Parent bin: Cell cycle organisation > DNA replication > elongation
Child terms with annotated genes: Cell cycle organisation > DNA replication > elongation > DNA polymerase delta complex > component POLD2 (3); Cell cycle organisation > DNA replication > elongation > DNA polymerase delta complex > component POLD3 (1); Cell cycle organisation > DNA replication > elongation > DNA polymerase delta complex > component POLD4 (3)

Cell cycle organisation > DNA replication > elongation > DNA polymerase delta complex > component POLD2 (3):
SEGI_25790, SEGI_31079, SEGI_39608

Cell cycle organisation > DNA replication > elongation > DNA polymerase delta complex > component POLD3 (1):
SEGI_19501

Cell cycle organisation > DNA replication > elongation > DNA polymerase delta complex > component POLD4 (3):
SEGI_20967 SEGI_08095 SEGI_01057
